Klebsiella oxytoca KONIH5

Carbohydrate-active enzymes of this genome, by CAZy family (locus or protein name [GenBank protein]).
Taxonomy ID: 571
Lineage: cellular organisms; Bacteria; Pseudomonadati; Pseudomonadota; Gammaproteobacteria; Enterobacterales; Enterobacteriaceae; Klebsiella
Glycoside Hydrolases (GH) in 98 proteins; GlycosylTransferases (GT) in 53 proteins; Polysaccharide Lyases (PL) in 7 proteins; Carbohydrate Esterases (CE) in 5 proteins; Auxiliary Activitys (AA) in 1 proteins; Carbohydrate-Binding Modules (CBM) in 23 proteins

GH1 (9): C2U46_20425 [AUV99856.1]; C2U46_02935 [AUV96690.1]; C2U46_18500 [AUV99508.1]; C2U46_04340 [AUV96942.1]; C2U46_06310 [AUV97310.1]; C2U46_05485 [AUV97157.1]; C2U46_04430 [AUV96960.1]; C2U46_27460 [AUW01143.1]; C2U46_01385 [AUV96411.1]
GH2 (3): C2U46_30835 (LacZ) [AUW02016.1]; C2U46_07300 [AUV97488.1]; C2U46_26590 (LacZ) [AUW00983.1]
GH3 (4): C2U46_01345 [AUV96403.1]; C2U46_23600 [AUW00433.1]; C2U46_29020 [AUW01420.1]; C2U46_22500 [AUW01837.1]
GH4 (7): C2U46_00525 [AUV96251.1]; C2U46_10305 [AUV98034.1]; C2U46_21575 [AUW00063.1]; C2U46_29975 [AUW01595.1]; C2U46_10695 [AUV98105.1]; C2U46_23455 [AUW00405.1]; C2U46_14280 [AUV98737.1]
GH5+CBM35 (1): C2U46_04435 [AUV96961.1]
GH8 (2): C2U46_09610 [AUV97907.1]; C2U46_09550 [AUW01718.1]
GH13 (5): C2U46_27710 [AUW01186.1]; C2U46_09850 [AUV97949.1]; C2U46_14290 (TreC) [AUV98739.1]; C2U46_29735 [AUW01552.1]; C2U46_25630 (TreY) [AUW00805.1]
GH18 (1): C2U46_23275 [AUW00370.1]
GH18+CBM5 (2): C2U46_15465 [AUV98950.1]; C2U46_19055 [AUV99609.1]
GH19+CBM73 (1): C2U46_16525 [AUV99153.1]
GH23 (5): C2U46_12830 [AUV98473.1]; C2U46_15315 [AUV98921.1]; C2U46_03270 [AUV96751.1]; C2U46_06620 [AUV97368.1]; C2U46_29040 [AUW01424.1]
GH23+CBM50+CBM50 (1): C2U46_16670 [AUV99173.1]
GH24 (1): C2U46_09480 [AUV97887.1]
GH28 (3): C2U46_18395 [AUV99489.1]; C2U46_17270 [AUV99279.1]; C2U46_02955 [AUV96694.1]
GH31 (2): C2U46_20460 [AUV99863.1]; C2U46_10355 [AUV98043.1]
GH32 (4): C2U46_05575 [AUV97175.1]; C2U46_11450 [AUV98240.1]; C2U46_18525 [AUV99512.1]; C2U46_18760 [AUV99557.1]
GH36 (1): C2U46_11350 [AUV98222.1]
GH37 (2): C2U46_09470 (TreF) [AUV97885.1]; C2U46_29035 (TreA) [AUW01423.1]
GH42 (2): C2U46_14105 [AUV98703.1]; C2U46_17975 [AUV99414.1]
GH43 (1): C2U46_16010 [AUV99055.1]
GH43+CBM91 (4): C2U46_24065 [AUW00514.1]; C2U46_07395 [AUV97506.1]; C2U46_06755 [AUV97392.1]; C2U46_11230 [AUV98198.1]
GH53 (1): C2U46_17970 [AUV99413.1]
GH63 (1): C2U46_07325 [AUV97493.1]
GH77 (1): C2U46_08835 [AUV97765.1]
GH78 (1): C2U46_25135 [AUW00710.1]
GH88 (2): C2U46_11255 [AUV98203.1]; C2U46_21470 [AUW00042.1]
GH91 (2): C2U46_18750 [AUV99555.1]; C2U46_11455 [AUV98241.1]
GH102 (1): C2U46_05110 [AUV97087.1]
GH103 (1): C2U46_04245 [AUV96924.1]
GH104 (1): C2U46_03650 [AUV96816.1]
GH105 (2): C2U46_02965 [AUV96696.1]; C2U46_29570 [AUW01523.1]
GH108 (5): C2U46_22890 [AUW00301.1]; C2U46_20685 [AUV99903.1]; C2U46_15455 [AUV98948.1]; C2U46_27190 [AUW01095.1]; C2U46_24305 [AUW00554.1]
GH127 (1): C2U46_09920 [AUV97962.1]
GH172 (1): C2U46_18755 [AUV99556.1]
GH186 (2): C2U46_22255 (MdoG) [AUW00183.1]; C2U46_24790 (MdoD) [AUW00645.1]
GHnc (8): C2U46_09840 [AUV97948.1]; C2U46_00250 [AUV96207.1]; C2U46_13275 [AUV98553.1]; C2U46_13310 [AUV98557.1]; C2U46_30065 [AUW01613.1]; C2U46_30285 [AUW02189.1]; C2U46_31050 [AUW02053.1]; C2U46_22445 [AUW00218.1]
GT2 (14): C2U46_00845 [AUV96309.1]; C2U46_16825 [AUV99201.1]; C2U46_09565 (BcsA) [AUV97900.1]; C2U46_00930 [AUV96326.1]; C2U46_10120 [AUV98000.1]; C2U46_10040 [AUV97986.1]; C2U46_29815 [AUW01568.1]; C2U46_00855 [AUV96311.1]; C2U46_00940 [AUV96328.1]; C2U46_22260 [AUW00184.1]; C2U46_09250 [AUV97843.1]; C2U46_09170 [AUV97827.1]; C2U46_10110 [AUV97998.1]; C2U46_09630 (BcsA) [AUV97911.1]
GT4 (6): C2U46_10100 [AUV97996.1]; C2U46_00850 [AUV96310.1]; C2U46_10105 [AUV97997.1]; C2U46_21395 [AUW00029.1]; C2U46_16815 [AUV99199.1]; C2U46_16820 [AUV99200.1]
GT4+GT2 (1): C2U46_13115 [AUV98525.1]
GT5 (2): C2U46_08880 [AUV97774.1]; C2U46_31645 [AUW02148.1]
GT9 (5): C2U46_10095 (RfaQ) [AUV97995.1]; C2U46_10065 [AUV97991.1]; C2U46_10085 (fragment) [AUW01721.1]; C2U46_10070 [AUV97992.1]; C2U46_23220 [AUW00360.1]
GT19 (1): C2U46_16505 [AUV99149.1]
GT20 (1): C2U46_29590 [AUW01527.1]
GT26 (1): C2U46_11930 [AUV98324.1]
GT28 (1): C2U46_15910 (MurG) [AUV99035.1]
GT30 (1): C2U46_10115 [AUV97999.1]
GT35 (3): C2U46_08840 [AUV97766.1]; C2U46_08875 [AUV97773.1]; C2U46_31640 [AUW02147.1]
GT51 (4): C2U46_03090 [AUV96720.1]; C2U46_07930 [AUV97605.1]; C2U46_16330 (MrcB) [AUV99116.1]; C2U46_08795 [AUV97760.1]
GT56 (1): C2U46_11920 [AUV98322.1]
GT73 (1): C2U46_10075 [AUV97993.1]
GT83 (1): C2U46_09235 [AUV97840.1]
GT111+GT8 (1): C2U46_00865 [AUV96313.1]
GT119 (2): C2U46_15905 [AUV99034.1]; C2U46_19370 [AUV99665.1]
GT120 (1): C2U46_11925 [AUV98323.1]
GT121 (2): C2U46_10080 [AUW01720.1]; C2U46_03040 [AUV96711.1]
GT130 (1): C2U46_00925 [AUV96325.1]
GTnc (1): C2U46_00920 [AUV96324.1]
PL2 (1): C2U46_21905 [AUW00121.1]
PL9 (1): C2U46_10930 [AUV98147.1]
PL17 (1): C2U46_29180 [AUW01449.1]
PL22 (2): C2U46_05605 [AUV97181.1]; C2U46_05565 [AUV97173.1]
PL38 (2): C2U46_29175 [AUW01448.1]; C2U46_29150 [AUW01902.1]
CE4 (1): C2U46_21845 [AUW00109.1]
CE8 (2): C2U46_20110 [AUV99795.1]; C2U46_24930 [AUW01865.1]
CE9 (1): C2U46_19540 [AUV99690.1]
CE11 (1): C2U46_15940 (LpxC) [AUV99041.1]
AA10+CBM73 (1): C2U46_14320 [AUV98744.1]
CBM34+GH13 (1): C2U46_17505 [AUV99325.1]
CBM41+CBM48+GH13 (1): C2U46_16310 [AUV99112.1]
CBM48+GH13 (5): C2U46_25635 (GlgX) [AUW00806.1]; C2U46_08895 [AUV97777.1]; C2U46_08890 [AUV97776.1]; C2U46_25625 (TreZ) [AUW00804.1]; C2U46_31655 [AUW02150.1]
CBM50 (5): C2U46_01725 [AUV96475.1]; C2U46_06185 [AUV97286.1]; C2U46_25830 [AUW00841.1]; C2U46_04785 [AUV97027.1]; C2U46_29475 [AUW01504.1]